Molybdopterin biosynthesis in Donacobius atricapilla

Class: Cofactor biosynthesis. Proteins placed by automatic annotation (unreviewed entries).

Member: molybdopterin molybdotransferase (EC 2.10.1.1); molybdopterin adenylyltransferase (EC 2.7.7.75). Genes: Gphn (DONATR_R09277, A0A851J5F6)
  adenylyl-molybdopterin + molybdate = Mo-molybdopterin + AMP + H(+) [RHEA:35047]
  molybdopterin + ATP + H(+) = adenylyl-molybdopterin + diphosphate [RHEA:31331]
Other members. Genes: Mocs1 (DONATR_R12362, A0A851J8G5), Mocs2_1 (DONATR_R14868, A0A851JK40)
